Organism: Olea europaea
Source: MapMan bin assignment (PLAZA 5.0)

Genes assigned to this bin (2):
- Oeu022185.1
- Oeu062515.1

MapMan bin: Protein translocation > nucleus > nucleocytoplasmic transport > cargo receptor activities > transport karyopherin (TNPO3)
Identifier: 23.5.1.2.15
Parent bin: Protein translocation > nucleus > nucleocytoplasmic transport > cargo receptor activities
